MapMan bin: Protein modification > phosphorylation > CMGC protein kinase superfamily > CDK protein kinase families > protein kinase (CDKC)
Species: Glycine max
Database: MapMan bin assignment (PLAZA 5.0)
Identifier: 18.4.3.1.3
Parent bin: Protein modification > phosphorylation > CMGC protein kinase superfamily > CDK protein kinase families

Genes assigned to this bin (3):
- LOC100780860 (cyclin-dependent kinase C-2)
- LOC100795971 (cyclin-dependent kinase C-2)
- LOC100793565 (cyclin-dependent kinase C-2)
